Selenocompound metabolism in Bradyrhizobium sp. S23321
Subsystem of Path2Models BMID000000141556, a genome-scale metabolic model of Bradyrhizobium sp. S23321. It holds 9 reactions and 14 genes.
The model assigns no subsystems; reactions are grouped by the KEGG pathway of their KEGG reaction, so a group may be only a fragment of its pathway. Arrows are two-way because the pipeline did not curate directions.

- 2 H(+) + 3 H2O + 3 NADP(+) + hydrogen selenide <=> 5 H(+) + selenous acid + 3 NADPH in the intracellular. Hydrogen selenide:NADP+ oxidoreductase (EC 1.8.1.2, 1.8.1.9), encoded by S23_23700 or S23_59830 or S23_65440.
- H(+) + L-alanine zwitterion + an oxidized electron acceptor + hydrogen selenide <=> AH2 + L-selenocysteine zwitterion in the intracellular. L-selenocysteine selenide-lyase (L-alanine-forming) (EC 4.4.1.16), encoded by S23_39450 or S23_46480.
- 2 H(+) + selenic acid + ATP <=> 2 H(+) + diphosphate(3-) + adenosine 5'-phosphoselenate in the intracellular. ATP:selenate adenylyltransferase (EC 2.7.7.4), encoded by S23_10390 or S23_10400.
- diphosphate(3-) + AMP + Sem-tRNA(Met) <=> L-selenomethionine + ATP + tRNA(Met) in the intracellular. Selenomethionine:tRNAMet ligase (AMP-forming) (EC 6.1.1.10), encoded by S23_36140.
- NH4(+) + 2-oxobutanoate + methylselenol <=> L-selenomethionine + H2O in the intracellular. Selenomethionine methanethiol-lyase (deaminating) (EC 4.4.1.1, 4.4.1.11), encoded by S23_23430.
- 5 H(+) + L-selenomethionine + tetrahydropteroyltri-L-glutamate(4-) <=> 5 H(+) + selenohomocysteine + 5-methyltetrahydropteroyltri-L-glutamate(4-) in the intracellular. 5-methyltetrahydropteroyltri-L-glutamate:L-selenohomocysteine Se-methyltransferase (EC 2.1.1.13, 2.1.1.14), encoded by S23_09790 or S23_20070 or S23_22960 or S23_26410.
- 2 H(+) + NH4(+) + pyruvate + selenohomocysteine <=> 2 H(+) + L-selenocystathionine + H2O in the intracellular. Selenocystathionine L-homocysteine-lyase (deaminating) (EC 4.4.1.8), encoded by S23_37380.
- H2O + Se-methyl-L-selenocysteine zwitterion <=> NH4(+) + pyruvate + methylselenol in the intracellular. Se-methyl-L-selenocysteine methaneselenol-lyase (deaminating; pyruvate-forming) (EC 4.4.1.16), encoded by S23_39450 or S23_46480.
- 2 H2O + 2 NADP(+) + methylselenol <=> 2 H(+) + Methylselenic acid + 2 NADPH in the intracellular. methaneselenol:NADP+ oxidoreductase (EC 1.8.1.9), encoded by S23_23700 or S23_59830 or S23_65440.